# Sulfur metabolism - Magnetospirillum sp. XM-1
KEGG pathway magx00920
Organism: Magnetospirillum sp. XM-1 (Prokaryotes > Bacteria > Alphaproteobacteria > Magnetospirillum)
Derived from the reference map by orthology, which does not show that the pathway is active here.
Class: Metabolism > Energy metabolism

## Assimilatory sulfate reduction, sulfate => H2S (module M00176, complete in this genome)
Step 1: Sulfate <=> Adenylyl sulfate. ATP + Sulfate <=> Diphosphate + Adenylyl sulfate (R00529, EC 2.7.7.4). Catalysed by bifunctional enzyme CysN/CysC: XM1_3032; sulfate adenylyltransferase subunit 2: cysD (XM1_3031); sulfate adenylyltransferase: XM1_0931.
Step 2: Adenylyl sulfate => 3'-Phosphoadenylyl sulfate. ATP + Adenylyl sulfate <=> ADP + 3'-Phosphoadenylyl sulfate (R00509, EC 2.7.1.25). Catalysed by adenylylsulfate kinase: XM1_0929; bifunctional enzyme CysN/CysC: XM1_3032.
Step 3: 3'-Phosphoadenylyl sulfate => Sulfite. Thioredoxin + 3'-Phosphoadenylyl sulfate <=> Thioredoxin disulfide + Sulfite + Adenosine 3',5'-bisphosphate (R02021, EC 1.8.4.8). Catalysed by phosphoadenosine phosphosulfate reductase: cysH (XM1_3030).
Step 4: Sulfite <=> Hydrogen sulfide. Hydrogen sulfide + 6 Oxidized ferredoxin + 3 H2O <=> Sulfite + 6 Reduced ferredoxin + 6 H+ (R00859, EC 1.8.7.1). Catalysed by sulfite reductase (ferredoxin): XM1_3029.

## Cysteine biosynthesis, serine => cysteine (module M00021, complete in this genome)
Step 1: L-Serine => O-Acetyl-L-serine. L-Serine + Acetyl-CoA <=> O-Acetyl-L-serine + CoA (R00586, EC 2.3.1.30). Catalysed by serine O-acetyltransferase: XM1_2206.
Step 2: O-Acetyl-L-serine + Hydrogen sulfide => L-Cysteine. O-Acetyl-L-serine + Hydrogen sulfide <=> L-Cysteine + Acetate (R00897, EC 2.5.1.47). Catalysed by cysteine synthase: ytkP (XM1_1924), cysK (XM1_1168).

## Dissimilatory sulfate reduction, sulfate => H2S (module M00596, partly present)
Step 1: Sulfate <=> Adenylyl sulfate. Reaction R00529 (XM1_3032, cysD, XM1_0931), as in step 1 of module M00176.
Step 2: Adenylyl sulfate <=> Sulfite. Reaction R08553. No gene is listed for this step.
Step 3: Sulfite <=> Protein-trisulfide. Protein-trisulfide + NAD+ + 3 H2O <=> Protein dithiol + Sulfite + NADH + H+ (R00861, EC 1.8.1.22). Catalysed by dissimilatory sulfite reductase alpha subunit: dsrA (XM1_4244); dissimilatory sulfite reductase beta subunit: dsrB (XM1_4245); dissimilatory sulfite reductase flavoprotein subunit: XM1_4252.
Step 4: Protein-trisulfide <=> Hydrogen sulfide. Hydrogen sulfide + Protein dithiol + 2 p-Benzoquinone <=> Protein-trisulfide + 2 Hydroquinone (R13227, EC 1.8.5.10). Catalysed by [DsrC]-trisulfide reductase subunit M: XM1_4250; [DsrC]-trisulfide reductase subunit K: hmeD (XM1_4251); [DsrC]-trisulfide reductase subunit J: XM1_4253; [DsrC]-trisulfide reductase subunit O: XM1_4254; [DsrC]-trisulfide reductase subunit P: XM1_4255.

## Dimethylsulfoniopropionate (DMSP) degradation, demethylation pathway, DMSP => methanethiol (module M00990, partly present)
Step 1: S,S-Dimethyl-beta-propiothetin => 3-(Methylthio)propanoate. Reaction R10333. No gene is listed for this step.
Step 2: 3-(Methylthio)propanoate => 3-(Methylthio)propanoyl-CoA. ATP + 3-(Methylthio)propanoate + CoA <=> AMP + Diphosphate + 3-(Methylthio)propanoyl-CoA (R10820, EC 6.2.1.44). Catalysed by 3-(methylthio)propionyl---CoA ligase: XM1_3444, XM1_3238.
Step 3: 3-(Methylthio)propanoyl-CoA => 3-(Methylthio)acryloyl-CoA. 3-(Methylthio)propanoyl-CoA + Acceptor <=> 3-(Methylthio)acryloyl-CoA + Reduced acceptor (R11130, EC 1.3.99.41). Catalysed by 3-(methylsulfanyl)propanoyl-CoA dehydrogenase: XM1_3447.
Step 4: 3-(Methylthio)acryloyl-CoA => Methanethiol + Acetaldehyde. Reaction R10936. No gene is listed for this step.

## Further reactions
Thiosulfate => Sulfate. Thiosulfate + 5 H2O + 8 Ferricytochrome c <=> 2 Sulfate + 8 Ferrocytochrome c + 10 H+ (R10151). Catalysed by sulfur-oxidizing protein SoxY: XM1_0257, XM1_1764; sulfur-oxidizing protein SoxZ: XM1_0259, XM1_1763.
Hydrogen sulfide => Sulfur. Hydrogen sulfide + 2 Ferricytochrome c <=> Sulfur + 2 Ferrocytochrome c + 2 H+ (R09499, EC 1.8.2.3). Catalysed by sulfide dehydrogenase [flavocytochrome c] flavoprotein chain: fccB (XM1_2927), fccB (XM1_2729); cytochrome subunit of sulfide dehydrogenase: XM1_2926, XM1_2728.
3'-Phosphoadenylyl sulfate => Adenylyl sulfate. 3'-Phosphoadenylyl sulfate + H2O <=> Adenylyl sulfate + Orthophosphate (R00508, EC 3.1.3.7). Catalysed by 3'(2'), 5'-bisphosphate nucleotidase: cysQ (XM1_1618).
O-Succinyl-L-homoserine + Hydrogen sulfide => Succinate + L-Homocysteine. O-Succinyl-L-homoserine + Hydrogen sulfide <=> L-Homocysteine + Succinate (R01288, EC 2.5.1.-). Catalysed by O-succinylhomoserine sulfhydrylase: metZ (XM1_0395).
Hydrogen sulfide => Polysulfide. n Hydrogen sulfide + n Quinone <=> Polysulfide + n Hydroquinone (R10152, EC 1.8.5.4). Catalysed by sulfide:quinone oxidoreductase: XM1_3604.
Sulfite => Sulfate. Sulfite + Quinone + H2O <=> Sulfate + Hydroquinone (R11487, EC 1.8.5.6). Catalysed by sulfite dehydrogenase (quinone) subunit SoeA: dmsA (XM1_4703); sulfite dehydrogenase (quinone) subunit SoeB: dmsB (XM1_4704); sulfite dehydrogenase (quinone) subunit SoeC: dmsC (XM1_4705).
Methanethiol => Dimethyl sulfide. S-Adenosyl-L-methionine + Methanethiol <=> S-Adenosyl-L-homocysteine + Dimethyl sulfide (R11546, EC 2.1.1.334). Catalysed by methanethiol S-methyltransferase: XM1_0220.
Thiosulfate => Sulfite. Thiosulfate + Cyanide ion <=> Sulfite + Thiocyanate (R01931, EC 2.8.1.1). Catalysed by thiosulfate/3-mercaptopyruvate sulfurtransferase: sseA (XM1_1923).
L-Homoserine => O-Succinyl-L-homoserine. Succinyl-CoA + L-Homoserine <=> CoA + O-Succinyl-L-homoserine (R01777, EC 2.3.1.46). Catalysed by homoserine O-acetyltransferase/O-succinyltransferase: metX (XM1_1378).
Trithionate + HO- + NAD+ + 2 H2O <=> 3 HSO3- + NADH + H+ (R00295, EC 1.8.1.22). Catalysed by dissimilatory sulfite reductase alpha subunit: dsrA; dissimilatory sulfite reductase beta subunit: dsrB; dissimilatory sulfite reductase flavoprotein subunit: XM1_4252.

## Other genes on the map
cysP (XM1_1709): thiosulfate transporter subunit; periplasmic-binding component of ABC superfamily(Thiosulphate/Sulfate-binding protein,4-341) [K02048]
cysP (XM1_2724): sulfate transport protein (ABC superfamily, peri_bind) [K23163]
cysT (XM1_2725): sulfate transport protein (ABC superfamily, membrane) [K02046]
cysU (XM1_1710): sulfate/thiosulfate transporter subunit; membrane component of ABC superfamily(Sulphate ABC transporter, permease protein CysT,7-270) [K02046]
cysW (XM1_2726): sulfate transport protein (ABC superfamily, membrane) [K02047]
cysW (XM1_1711): sulfate/thiosulfate transporter subunit; membrane component of ABC superfamily(Sulphate ABC transporter, permease protein CysW,20-275) [K02047]
cysA (XM1_2727): sulfate/thiosulfate ABC transporter; ATP-binding component [K02045; EC 7.3.2.3]

## Modules complete in this genome
Cysteine biosynthesis, serine => cysteine (M00021)
Assimilatory sulfate reduction, sulfate => H2S (M00176)
Sulfide oxidation, sulfide => sulfur (M00985)
